# Kaladp0042s0123 targets

Organism: Kalanchoe laxiflora
Source: PlantRegMap
Method: promoter scan with the factor's binding motif, no further support

Genes with the motif in their promoter (1805):
Kaladp0001s0038 Kaladp0001s0039 Kaladp0001s0043 Kaladp0001s0054 Kaladp0001s0059 Kaladp0001s0084 Kaladp0001s0113 Kaladp0001s0128 Kaladp0001s0165 Kaladp0001s0166 Kaladp0001s0172 Kaladp0001s0181 Kaladp0001s0185 Kaladp0001s0194 Kaladp0001s0201 Kaladp0001s0206 Kaladp0001s0214 Kaladp0001s0266 Kaladp0001s0279 Kaladp0001s0289 Kaladp0001s0309 Kaladp0002s0031 Kaladp0002s0044 Kaladp0002s0058 Kaladp0002s0068
Kaladp0002s0069 Kaladp0002s0084 Kaladp0002s0091 Kaladp0002s0102 Kaladp0002s0117 Kaladp0002s0118 Kaladp0003s0010 Kaladp0003s0049 Kaladp0003s0052 Kaladp0003s0092 Kaladp0003s0158 Kaladp0003s0163 Kaladp0003s0164 Kaladp0003s0170 Kaladp0004s0007 Kaladp0004s0021 Kaladp0005s0006 Kaladp0005s0022 Kaladp0006s0005 Kaladp0006s0010 Kaladp0006s0014 Kaladp0006s0046 Kaladp0006s0047 Kaladp0006s0079 Kaladp0007s0043
Kaladp0007s0060 Kaladp0007s0063 Kaladp0007s0066 Kaladp0007s0075 Kaladp0008s0063 Kaladp0008s0070 Kaladp0008s0077 Kaladp0008s0092 Kaladp0008s0094 Kaladp0008s0102 Kaladp0008s0133 Kaladp0008s0141 Kaladp0008s0161 Kaladp0008s0163 Kaladp0008s0191 Kaladp0008s0198 Kaladp0008s0199 Kaladp0008s0204 Kaladp0008s0205 Kaladp0008s0206 Kaladp0008s0214 Kaladp0008s0216 Kaladp0008s0250 Kaladp0008s0299 Kaladp0008s0303
Kaladp0008s0315 Kaladp0008s0398 Kaladp0008s0427 Kaladp0008s0433 Kaladp0008s0466 Kaladp0008s0481 Kaladp0008s0491 Kaladp0008s0516 Kaladp0008s0517 Kaladp0008s0528 Kaladp0008s0529 Kaladp0008s0554 Kaladp0008s0571 Kaladp0008s0600 Kaladp0008s0643 Kaladp0008s0665 Kaladp0008s0666 Kaladp0008s0675 Kaladp0008s0687 Kaladp0008s0694 Kaladp0008s0695 Kaladp0008s0696 Kaladp0008s0706 Kaladp0008s0719 Kaladp0008s0726
Kaladp0008s0733 Kaladp0008s0737 Kaladp0008s0755 Kaladp0008s0756 Kaladp0008s0757 Kaladp0008s0758 Kaladp0008s0760 Kaladp0008s0765 Kaladp0008s0794 Kaladp0008s0842 Kaladp0008s0843 Kaladp0008s0855 Kaladp0008s0862 Kaladp0008s0892 Kaladp0008s0893 Kaladp0008s0896 Kaladp0009s0009 Kaladp0009s0016 Kaladp0009s0031 Kaladp0009s0032 Kaladp0009s0033 Kaladp0009s0042 Kaladp0009s0068 Kaladp0010s0007 Kaladp0010s0010
Kaladp0010s0027 Kaladp0010s0044 Kaladp0010s0055 Kaladp0010s0058 Kaladp0010s0082 Kaladp0010s0088 Kaladp0010s0105 Kaladp0010s0111 Kaladp0010s0122 Kaladp0010s0123 Kaladp0010s0144 Kaladp0010s0170 Kaladp0010s0173 Kaladp0010s0183 Kaladp0010s0189 Kaladp0010s0198 Kaladp0010s0213 Kaladp0011s0020 Kaladp0011s0024 Kaladp0011s0029 Kaladp0011s0033 Kaladp0011s0037 Kaladp0011s0076 Kaladp0011s0107 Kaladp0011s0129
Kaladp0011s0146 Kaladp0011s0153 Kaladp0011s0157 Kaladp0011s0160 Kaladp0011s0163 Kaladp0011s0165 Kaladp0011s0170 Kaladp0011s0190 Kaladp0011s0212 Kaladp0011s0245 Kaladp0011s0246 Kaladp0011s0273 Kaladp0011s0275 Kaladp0011s0290 Kaladp0011s0354 Kaladp0011s0355 Kaladp0011s0365 Kaladp0011s0378 Kaladp0011s0419 Kaladp0011s0420 Kaladp0011s0421 Kaladp0011s0433 Kaladp0011s0443 Kaladp0011s0463 Kaladp0011s0468
Kaladp0011s0505 Kaladp0011s0538 Kaladp0011s0648 Kaladp0011s0653 Kaladp0011s0662 Kaladp0011s0668 Kaladp0011s0683 Kaladp0011s0704 Kaladp0011s0748 Kaladp0011s0765 Kaladp0011s0766 Kaladp0011s0806 Kaladp0011s0838 Kaladp0011s0860 Kaladp0011s0879 Kaladp0011s0881 Kaladp0011s0894 Kaladp0011s0905 Kaladp0011s0936 Kaladp0011s0946 Kaladp0011s0969 Kaladp0011s0983 Kaladp0011s1014 Kaladp0011s1024 Kaladp0011s1036
Kaladp0011s1037 Kaladp0011s1038 Kaladp0011s1061 Kaladp0011s1065 Kaladp0011s1074 Kaladp0011s1089 Kaladp0011s1133 Kaladp0011s1162 Kaladp0011s1173 Kaladp0011s1181 Kaladp0011s1188 Kaladp0011s1195 Kaladp0011s1204 Kaladp0011s1228 Kaladp0011s1253 Kaladp0011s1271 Kaladp0011s1292 Kaladp0011s1301 Kaladp0011s1302 Kaladp0011s1305 Kaladp0012s0001 Kaladp0012s0035 Kaladp0012s0057 Kaladp0012s0062 Kaladp0012s0079
Kaladp0013s0037 Kaladp0014s0003 Kaladp0014s0006 Kaladp0014s0022 Kaladp0015s0027 Kaladp0015s0069 Kaladp0015s0074 Kaladp0015s0097 Kaladp0015s0098 Kaladp0015s0113 Kaladp0015s0141 Kaladp0015s0173 Kaladp0015s0175 Kaladp0015s0179 Kaladp0016s0053 Kaladp0016s0058 Kaladp0016s0085 Kaladp0016s0092 Kaladp0016s0127 Kaladp0016s0135 Kaladp0016s0148 Kaladp0016s0174 Kaladp0016s0199 Kaladp0016s0200 Kaladp0016s0205
Kaladp0016s0214 Kaladp0016s0218 Kaladp0016s0246 Kaladp0016s0253 Kaladp0016s0263 Kaladp0016s0277 Kaladp0016s0278 Kaladp0016s0283 Kaladp0016s0297 Kaladp0016s0315 Kaladp0016s0316 Kaladp0016s0322 Kaladp0016s0323 Kaladp0016s0360 Kaladp0016s0405 Kaladp0018s0019 Kaladp0018s0043 Kaladp0018s0050 Kaladp0018s0069 Kaladp0018s0077 Kaladp0018s0078 Kaladp0018s0080 Kaladp0018s0081 Kaladp0018s0091 Kaladp0018s0105
Kaladp0018s0113 Kaladp0018s0118 Kaladp0018s0123 Kaladp0018s0125 Kaladp0018s0126 Kaladp0018s0139 Kaladp0018s0170 Kaladp0018s0187 Kaladp0018s0210 Kaladp0018s0216 Kaladp0018s0220 Kaladp0018s0226 Kaladp0018s0241 Kaladp0018s0248 Kaladp0018s0253 Kaladp0018s0280 Kaladp0018s0289 Kaladp0018s0294 Kaladp0018s0299 Kaladp0018s0303 Kaladp0018s0308 Kaladp0019s0005 Kaladp0019s0016 Kaladp0019s0023 Kaladp0019s0035
Kaladp0019s0036 Kaladp0019s0042 Kaladp0019s0050 Kaladp0019s0064 Kaladp0019s0069 Kaladp0019s0088 Kaladp0019s0091 Kaladp0019s0110 Kaladp0019s0148 Kaladp0020s0023 Kaladp0020s0046 Kaladp0020s0064 Kaladp0020s0067 Kaladp0020s0087 Kaladp0020s0090 Kaladp0020s0105 Kaladp0020s0136 Kaladp0020s0147 Kaladp0020s0160 Kaladp0020s0195 Kaladp0020s0199 Kaladp0021s0008 Kaladp0021s0013 Kaladp0021s0015 Kaladp0021s0028
Kaladp0021s0063 Kaladp0021s0094 Kaladp0021s0095 Kaladp0022s0075 Kaladp0022s0081 Kaladp0022s0091 Kaladp0022s0119 Kaladp0022s0168 Kaladp0022s0212 Kaladp0022s0215 Kaladp0022s0222 Kaladp0022s0232 Kaladp0023s0004 Kaladp0023s0026 Kaladp0023s0036 Kaladp0023s0049 Kaladp0023s0063 Kaladp0023s0070 Kaladp0023s0073 Kaladp0023s0089 Kaladp0024s0008 Kaladp0024s0025 Kaladp0024s0032 Kaladp0024s0066 Kaladp0024s0101
Kaladp0024s0102 Kaladp0024s0122 Kaladp0024s0146 Kaladp0024s0167 Kaladp0024s0224 Kaladp0024s0282 Kaladp0024s0299 Kaladp0024s0302 Kaladp0024s0312 Kaladp0024s0331 Kaladp0024s0355 Kaladp0024s0369 Kaladp0024s0387 Kaladp0024s0396 Kaladp0024s0409 Kaladp0024s0452 Kaladp0024s0459 Kaladp0024s0474 Kaladp0024s0493 Kaladp0024s0509 Kaladp0024s0614 Kaladp0024s0617 Kaladp0024s0629 Kaladp0024s0636 Kaladp0024s0656
Kaladp0024s0660 Kaladp0024s0685 Kaladp0024s0705 Kaladp0024s0715 Kaladp0024s0753 Kaladp0024s0760 Kaladp0024s0764 Kaladp0024s0767 Kaladp0024s0793 Kaladp0024s0795 Kaladp0024s0810 Kaladp0024s0839 Kaladp0024s0841 Kaladp0024s0883 Kaladp0024s0886 Kaladp0024s0890 Kaladp0024s0902 Kaladp0024s0907 Kaladp0024s0921 Kaladp0024s0928 Kaladp0024s0929 Kaladp0024s0949 Kaladp0024s0963 Kaladp0024s1000 Kaladp0025s0001
Kaladp0025s0022 Kaladp0025s0036 Kaladp0026s0038 Kaladp0026s0088 Kaladp0026s0100 Kaladp0026s0120 Kaladp0026s0121 Kaladp0026s0139 Kaladp0026s0141 Kaladp0027s0035 Kaladp0027s0036 Kaladp0027s0044 Kaladp0027s0045 Kaladp0027s0046 Kaladp0027s0065 Kaladp0027s0074 Kaladp0028s0016 Kaladp0028s0025 Kaladp0028s0041 Kaladp0028s0050 Kaladp0028s0056 Kaladp0028s0062 Kaladp0028s0066 Kaladp0028s0069 Kaladp0028s0070
Kaladp0028s0075 Kaladp0029s0038 Kaladp0029s0040 Kaladp0029s0062 Kaladp0029s0066 Kaladp0029s0071 Kaladp0029s0078 Kaladp0029s0086 Kaladp0029s0099 Kaladp0029s0115 Kaladp0029s0144 Kaladp0029s0145 Kaladp0029s0160 Kaladp0030s0066 Kaladp0030s0071 Kaladp0030s0079 Kaladp0030s0080 Kaladp0030s0081 Kaladp0030s0094 Kaladp0030s0121 Kaladp0030s0125 Kaladp0030s0127 Kaladp0031s0045 Kaladp0031s0046 Kaladp0031s0061
Kaladp0031s0075 Kaladp0031s0082 Kaladp0031s0097 Kaladp0031s0121 Kaladp0031s0132 Kaladp0032s0007 Kaladp0032s0021 Kaladp0032s0102 Kaladp0032s0106 Kaladp0032s0115 Kaladp0032s0136 Kaladp0032s0140 Kaladp0032s0143 Kaladp0032s0151 Kaladp0032s0157 Kaladp0032s0164 Kaladp0032s0182 Kaladp0032s0203 Kaladp0032s0212 Kaladp0032s0257 Kaladp0032s0258 Kaladp0032s0265 Kaladp0032s0276 Kaladp0032s0285 Kaladp0032s0287
Kaladp0032s0313 Kaladp0032s0314 Kaladp0032s0374 Kaladp0032s0455 Kaladp0033s0021 Kaladp0033s0026 Kaladp0033s0082 Kaladp0033s0105 Kaladp0033s0126 Kaladp0033s0213 Kaladp0033s0229 Kaladp0033s0240 Kaladp0033s0242 Kaladp0033s0243 Kaladp0033s0269 Kaladp0033s0275 Kaladp0033s0277 Kaladp0033s0281 Kaladp0033s0297 Kaladp0033s0311 Kaladp0033s0325 Kaladp0034s0019 Kaladp0034s0025 Kaladp0034s0044 Kaladp0034s0088
Kaladp0034s0096 Kaladp0034s0108 Kaladp0034s0110 Kaladp0034s0161 Kaladp0034s0163 Kaladp0034s0177 Kaladp0034s0179 Kaladp0034s0189 Kaladp0034s0193 Kaladp0034s0208 Kaladp0034s0209 Kaladp0035s0015 Kaladp0035s0042 Kaladp0035s0047 Kaladp0035s0065 Kaladp0036s0050 Kaladp0036s0069 Kaladp0036s0087 Kaladp0036s0088 Kaladp0036s0095 Kaladp0036s0097 Kaladp0036s0114 Kaladp0036s0130 Kaladp0036s0141 Kaladp0036s0148
Kaladp0036s0150 Kaladp0036s0161 Kaladp0036s0170 Kaladp0036s0175 Kaladp0036s0197 Kaladp0036s0214 Kaladp0036s0241 Kaladp0036s0278 Kaladp0036s0320 Kaladp0037s0018 Kaladp0037s0027 Kaladp0037s0042 Kaladp0037s0043 Kaladp0037s0074 Kaladp0037s0144 Kaladp0037s0146 Kaladp0037s0152 Kaladp0037s0156 Kaladp0037s0164 Kaladp0037s0165 Kaladp0037s0172 Kaladp0037s0181 Kaladp0037s0185 Kaladp0037s0212 Kaladp0037s0216
Kaladp0037s0218 Kaladp0037s0229 Kaladp0037s0237 Kaladp0037s0243 Kaladp0037s0251 Kaladp0037s0284 Kaladp0037s0328 Kaladp0037s0333 Kaladp0037s0347 Kaladp0037s0352 Kaladp0037s0365 Kaladp0037s0385 Kaladp0037s0390 Kaladp0037s0392 Kaladp0037s0396 Kaladp0037s0405 Kaladp0037s0434 Kaladp0037s0441 Kaladp0037s0469 Kaladp0037s0500 Kaladp0037s0529 Kaladp0037s0535 Kaladp0038s0051 Kaladp0038s0074 Kaladp0038s0088
Kaladp0038s0097 Kaladp0038s0099 Kaladp0039s0018 Kaladp0039s0023 Kaladp0039s0039 Kaladp0039s0051 Kaladp0039s0084 Kaladp0039s0195 Kaladp0039s0204 Kaladp0039s0215 Kaladp0039s0220 Kaladp0039s0221 Kaladp0039s0230 Kaladp0039s0231 Kaladp0039s0232 Kaladp0039s0241 Kaladp0039s0242 Kaladp0039s0245 Kaladp0039s0250 Kaladp0039s0260 Kaladp0039s0273 Kaladp0039s0278 Kaladp0039s0282 Kaladp0039s0292 Kaladp0039s0321
Kaladp0039s0404 Kaladp0039s0452 Kaladp0039s0454 Kaladp0039s0478 Kaladp0039s0481 Kaladp0039s0502 Kaladp0039s0570 Kaladp0039s0578 Kaladp0039s0586 Kaladp0039s0616 Kaladp0039s0617 Kaladp0039s0637 Kaladp0039s0672 Kaladp0039s0696 Kaladp0039s0711 Kaladp0039s0733 Kaladp0039s0742 Kaladp0039s0743 Kaladp0039s0772 Kaladp0039s0776 Kaladp0040s0009 Kaladp0040s0021 Kaladp0040s0035 Kaladp0040s0049 Kaladp0040s0080
Kaladp0040s0131 Kaladp0040s0136 Kaladp0040s0147 Kaladp0040s0173 Kaladp0040s0218 Kaladp0040s0243 Kaladp0040s0244 Kaladp0040s0246 Kaladp0040s0249 Kaladp0040s0257 Kaladp0040s0264 Kaladp0040s0294 Kaladp0040s0295 Kaladp0040s0302 Kaladp0040s0323 Kaladp0040s0330 Kaladp0040s0331 Kaladp0040s0339 Kaladp0040s0400 Kaladp0040s0422 Kaladp0040s0469 Kaladp0040s0472 Kaladp0040s0489 Kaladp0040s0503 Kaladp0040s0541
Kaladp0040s0543 Kaladp0040s0609 Kaladp0040s0623 Kaladp0040s0631 Kaladp0040s0633 Kaladp0040s0693 Kaladp0040s0713 Kaladp0040s0714 Kaladp0040s0723 Kaladp0041s0006 Kaladp0041s0008 Kaladp0041s0019 Kaladp0041s0035 Kaladp0041s0036 Kaladp0041s0052 Kaladp0041s0056 Kaladp0042s0013 Kaladp0042s0016 Kaladp0042s0027 Kaladp0042s0064 Kaladp0042s0067 Kaladp0042s0099 Kaladp0042s0100 Kaladp0042s0114 Kaladp0042s0162
Kaladp0042s0188 Kaladp0042s0190 Kaladp0042s0191 Kaladp0042s0196 Kaladp0042s0203 Kaladp0042s0211 Kaladp0042s0242 Kaladp0042s0250 Kaladp0042s0257 Kaladp0042s0292 Kaladp0042s0315 Kaladp0042s0362 Kaladp0042s0365 Kaladp0043s0066 Kaladp0043s0088 Kaladp0043s0127 Kaladp0043s0128 Kaladp0043s0142 Kaladp0043s0159 Kaladp0043s0162 Kaladp0043s0163 Kaladp0043s0165 Kaladp0043s0166 Kaladp0043s0169 Kaladp0043s0183
Kaladp0043s0206 Kaladp0043s0207 Kaladp0043s0210 Kaladp0043s0224 Kaladp0043s0229 Kaladp0043s0230 Kaladp0043s0262 Kaladp0043s0283 Kaladp0044s0005 Kaladp0044s0022 Kaladp0044s0027 Kaladp0044s0054 Kaladp0044s0081 Kaladp0045s0014 Kaladp0045s0024 Kaladp0045s0025 Kaladp0045s0040 Kaladp0045s0057 Kaladp0045s0074 Kaladp0045s0107 Kaladp0045s0112 Kaladp0045s0113 Kaladp0045s0125 Kaladp0045s0142 Kaladp0045s0143
Kaladp0045s0147 Kaladp0045s0150 Kaladp0045s0167 Kaladp0045s0221 Kaladp0045s0233 Kaladp0045s0260 Kaladp0045s0272 Kaladp0045s0288 Kaladp0045s0291 Kaladp0045s0314 Kaladp0045s0316 Kaladp0045s0322 Kaladp0045s0329 Kaladp0045s0377 Kaladp0045s0419 Kaladp0045s0449 Kaladp0045s0450 Kaladp0045s0484 Kaladp0045s0509 Kaladp0046s0013 Kaladp0046s0019 Kaladp0046s0112 Kaladp0046s0136 Kaladp0046s0142 Kaladp0046s0144
Kaladp0046s0150 Kaladp0046s0202 Kaladp0046s0205 Kaladp0046s0210 Kaladp0046s0229 Kaladp0046s0231 Kaladp0046s0253 Kaladp0046s0330 Kaladp0047s0007 Kaladp0047s0015 Kaladp0047s0018 Kaladp0047s0029 Kaladp0047s0039 Kaladp0047s0057 Kaladp0047s0085 Kaladp0047s0086 Kaladp0047s0092 Kaladp0047s0093 Kaladp0047s0104 Kaladp0047s0123 Kaladp0047s0124 Kaladp0047s0128 Kaladp0047s0129 Kaladp0047s0134 Kaladp0047s0151
Kaladp0047s0154 Kaladp0047s0190 Kaladp0047s0229 Kaladp0047s0251 Kaladp0047s0274 Kaladp0048s0003 Kaladp0048s0007 Kaladp0048s0010 Kaladp0048s0043 Kaladp0048s0057 Kaladp0048s0058 Kaladp0048s0089 Kaladp0048s0098 Kaladp0048s0107 Kaladp0048s0178 Kaladp0048s0249 Kaladp0048s0269 Kaladp0048s0313 Kaladp0048s0346 Kaladp0048s0356 Kaladp0048s0368 Kaladp0048s0372 Kaladp0048s0378 Kaladp0048s0402 Kaladp0048s0417
Kaladp0048s0421 Kaladp0048s0427 Kaladp0048s0429 Kaladp0048s0443 Kaladp0048s0448 Kaladp0048s0469 Kaladp0048s0479 Kaladp0048s0482 Kaladp0048s0500 Kaladp0048s0511 Kaladp0048s0512 Kaladp0048s0521 Kaladp0048s0522 Kaladp0048s0532 Kaladp0048s0533 Kaladp0048s0548 Kaladp0048s0613 Kaladp0048s0620 Kaladp0048s0623 Kaladp0048s0647 Kaladp0048s0655 Kaladp0048s0664 Kaladp0048s0665 Kaladp0048s0668 Kaladp0048s0687
Kaladp0048s0689 Kaladp0048s0709 Kaladp0048s0747 Kaladp0048s0760 Kaladp0048s0762 Kaladp0048s0787 Kaladp0048s0798 Kaladp0048s0840 Kaladp0048s0864 Kaladp0048s0888 Kaladp0049s0021 Kaladp0049s0055 Kaladp0049s0065 Kaladp0049s0066 Kaladp0050s0034 Kaladp0050s0043 Kaladp0050s0066 Kaladp0050s0117 Kaladp0050s0125 Kaladp0050s0126 Kaladp0050s0160 Kaladp0050s0161 Kaladp0050s0177 Kaladp0050s0190 Kaladp0050s0198
Kaladp0050s0204 Kaladp0050s0206 Kaladp0050s0229 Kaladp0050s0230 Kaladp0050s0250 Kaladp0050s0255 Kaladp0050s0281 Kaladp0050s0307 Kaladp0050s0309 Kaladp0050s0333 Kaladp0050s0335 Kaladp0050s0349 Kaladp0051s0018 Kaladp0051s0020 Kaladp0051s0028 Kaladp0051s0050 Kaladp0051s0051 Kaladp0051s0059 Kaladp0051s0098 Kaladp0052s0022 Kaladp0053s0008 Kaladp0053s0018 Kaladp0053s0072 Kaladp0053s0089 Kaladp0053s0106
Kaladp0053s0150 Kaladp0053s0155 Kaladp0053s0159 Kaladp0053s0174 Kaladp0053s0208 Kaladp0053s0230 Kaladp0053s0234 Kaladp0053s0245 Kaladp0053s0265 Kaladp0053s0277 Kaladp0053s0308 Kaladp0053s0309 Kaladp0053s0320 Kaladp0053s0321 Kaladp0053s0348 Kaladp0053s0359 Kaladp0053s0375 Kaladp0053s0382 Kaladp0053s0403 Kaladp0053s0410 Kaladp0053s0417 Kaladp0053s0422 Kaladp0053s0427 Kaladp0053s0433 Kaladp0053s0441
Kaladp0053s0442 Kaladp0053s0445 Kaladp0053s0450 Kaladp0053s0452 Kaladp0053s0465 Kaladp0053s0479 Kaladp0053s0482 Kaladp0053s0486 Kaladp0053s0496 Kaladp0053s0498 Kaladp0053s0540 Kaladp0053s0543 Kaladp0053s0545 Kaladp0053s0560 Kaladp0053s0660 Kaladp0054s0038 Kaladp0054s0048 Kaladp0054s0076 Kaladp0054s0079 Kaladp0055s0010 Kaladp0055s0024 Kaladp0055s0035 Kaladp0055s0036 Kaladp0055s0037 Kaladp0055s0060
Kaladp0055s0087 Kaladp0055s0091 Kaladp0055s0101 Kaladp0055s0115 Kaladp0055s0118 Kaladp0055s0121 Kaladp0055s0126 Kaladp0055s0133 Kaladp0055s0134 Kaladp0055s0135 Kaladp0055s0151 Kaladp0055s0156 Kaladp0055s0163 Kaladp0055s0192 Kaladp0055s0212 Kaladp0055s0230 Kaladp0055s0232 Kaladp0055s0234 Kaladp0055s0241 Kaladp0055s0246 Kaladp0055s0277 Kaladp0055s0283 Kaladp0055s0284 Kaladp0055s0310 Kaladp0055s0323
Kaladp0055s0327 Kaladp0055s0328 Kaladp0055s0360 Kaladp0055s0377 Kaladp0055s0401 Kaladp0055s0411 Kaladp0055s0417 Kaladp0055s0440 Kaladp0055s0441 Kaladp0055s0446 Kaladp0055s0459 Kaladp0055s0461 Kaladp0055s0497 Kaladp0055s0534 Kaladp0055s0546 Kaladp0055s0555 Kaladp0056s0016 Kaladp0056s0074 Kaladp0056s0117 Kaladp0056s0139 Kaladp0056s0149 Kaladp0057s0007 Kaladp0057s0012 Kaladp0057s0097 Kaladp0057s0103
Kaladp0057s0108 Kaladp0057s0121 Kaladp0057s0150 Kaladp0058s0010 Kaladp0058s0011 Kaladp0058s0022 Kaladp0058s0037 Kaladp0058s0044 Kaladp0058s0053 Kaladp0058s0060 Kaladp0058s0064 Kaladp0058s0076 Kaladp0058s0143 Kaladp0058s0164 Kaladp0058s0165 Kaladp0058s0169 Kaladp0058s0175 Kaladp0058s0211 Kaladp0058s0238 Kaladp0058s0260 Kaladp0058s0261 Kaladp0058s0267 Kaladp0058s0275 Kaladp0058s0278 Kaladp0058s0280
Kaladp0058s0281 Kaladp0058s0305 Kaladp0058s0310 Kaladp0058s0337 Kaladp0058s0362 Kaladp0058s0379 Kaladp0058s0389 Kaladp0058s0402 Kaladp0058s0404 Kaladp0058s0480 Kaladp0058s0499 Kaladp0058s0502 Kaladp0058s0515 Kaladp0058s0525 Kaladp0058s0533 Kaladp0058s0628 Kaladp0058s0631 Kaladp0058s0643 Kaladp0058s0646 Kaladp0059s0006 Kaladp0059s0019 Kaladp0059s0028 Kaladp0059s0032 Kaladp0059s0036 Kaladp0059s0043
Kaladp0059s0044 Kaladp0059s0046 Kaladp0059s0048 Kaladp0059s0059 Kaladp0059s0136 Kaladp0059s0141 Kaladp0059s0166 Kaladp0059s0181 Kaladp0059s0186 Kaladp0059s0207 Kaladp0059s0235 Kaladp0059s0244 Kaladp0059s0258 Kaladp0059s0268 Kaladp0059s0279 Kaladp0059s0280 Kaladp0059s0291 Kaladp0059s0312 Kaladp0059s0330 Kaladp0059s0331 Kaladp0059s0332 Kaladp0059s0337 Kaladp0059s0346 Kaladp0059s0356 Kaladp0059s0358
Kaladp0060s0003 Kaladp0060s0009 Kaladp0060s0023 Kaladp0060s0042 Kaladp0060s0045 Kaladp0060s0060 Kaladp0060s0076 Kaladp0060s0077 Kaladp0060s0090 Kaladp0060s0091 Kaladp0060s0099 Kaladp0060s0101 Kaladp0060s0105 Kaladp0060s0107 Kaladp0060s0114 Kaladp0060s0144 Kaladp0060s0153 Kaladp0060s0166 Kaladp0060s0168 Kaladp0060s0171 Kaladp0060s0195 Kaladp0060s0198 Kaladp0060s0200 Kaladp0060s0206 Kaladp0060s0215
Kaladp0060s0264 Kaladp0060s0279 Kaladp0060s0285 Kaladp0060s0314 Kaladp0060s0328 Kaladp0060s0340 Kaladp0060s0341 Kaladp0060s0351 Kaladp0060s0360 Kaladp0060s0367 Kaladp0060s0373 Kaladp0060s0387 Kaladp0060s0402 Kaladp0060s0404 Kaladp0060s0435 Kaladp0060s0445 Kaladp0060s0448 Kaladp0060s0461 Kaladp0060s0468 Kaladp0060s0485 Kaladp0060s0491 Kaladp0060s0503 Kaladp0061s0023 Kaladp0061s0041 Kaladp0061s0065
Kaladp0061s0069 Kaladp0061s0076 Kaladp0061s0087 Kaladp0061s0098 Kaladp0061s0099 Kaladp0061s0107 Kaladp0061s0119 Kaladp0061s0132 Kaladp0061s0144 Kaladp0061s0175 Kaladp0062s0007 Kaladp0062s0010 Kaladp0062s0028 Kaladp0062s0030 Kaladp0062s0055 Kaladp0062s0060 Kaladp0062s0073 Kaladp0062s0084 Kaladp0062s0095 Kaladp0062s0096 Kaladp0062s0098 Kaladp0062s0106 Kaladp0062s0125 Kaladp0062s0132 Kaladp0062s0133
Kaladp0062s0136 Kaladp0062s0141 Kaladp0062s0152 Kaladp0062s0188 Kaladp0062s0189 Kaladp0062s0211 Kaladp0062s0212 Kaladp0062s0214 Kaladp0063s0057 Kaladp0063s0063 Kaladp0064s0019 Kaladp0064s0027 Kaladp0064s0028 Kaladp0064s0094 Kaladp0064s0112 Kaladp0064s0139 Kaladp0064s0140 Kaladp0064s0153 Kaladp0064s0161 Kaladp0065s0011 Kaladp0065s0018 Kaladp0065s0033 Kaladp0065s0042 Kaladp0066s0026 Kaladp0066s0030
Kaladp0066s0062 Kaladp0066s0079 Kaladp0066s0080 Kaladp0066s0114 Kaladp0066s0115 Kaladp0067s0005 Kaladp0067s0038 Kaladp0067s0044 Kaladp0067s0086 Kaladp0067s0103 Kaladp0067s0117 Kaladp0067s0121 Kaladp0067s0146 Kaladp0067s0149 Kaladp0067s0182 Kaladp0067s0200 Kaladp0067s0217 Kaladp0067s0219 Kaladp0067s0241 Kaladp0067s0244 Kaladp0067s0262 Kaladp0067s0275 Kaladp0067s0300 Kaladp0067s0304 Kaladp0067s0309
Kaladp0068s0044 Kaladp0068s0049 Kaladp0068s0050 Kaladp0068s0052 Kaladp0068s0055 Kaladp0068s0077 Kaladp0068s0105 Kaladp0068s0106 Kaladp0068s0148 Kaladp0068s0149 Kaladp0068s0156 Kaladp0068s0203 Kaladp0068s0233 Kaladp0068s0243 Kaladp0068s0250 Kaladp0068s0252 Kaladp0068s0260 Kaladp0068s0315 Kaladp0068s0324 Kaladp0068s0327 Kaladp0068s0356 Kaladp0069s0002 Kaladp0069s0022 Kaladp0069s0103 Kaladp0069s0105
Kaladp0070s0012 Kaladp0070s0013 Kaladp0070s0045 Kaladp0070s0052 Kaladp0070s0062 Kaladp0070s0091 Kaladp0070s0096 Kaladp0070s0104 Kaladp0070s0107 Kaladp0070s0162 Kaladp0070s0164 Kaladp0071s0032 Kaladp0071s0035 Kaladp0071s0037 Kaladp0071s0074 Kaladp0071s0082 Kaladp0071s0087 Kaladp0071s0088 Kaladp0071s0102 Kaladp0071s0103 Kaladp0071s0119 Kaladp0071s0146 Kaladp0071s0149 Kaladp0071s0161 Kaladp0071s0163
Kaladp0071s0170 Kaladp0071s0187 Kaladp0071s0220 Kaladp0071s0221 Kaladp0071s0222 Kaladp0071s0224 Kaladp0071s0225 Kaladp0071s0231 Kaladp0071s0245 Kaladp0071s0246 Kaladp0071s0253 Kaladp0071s0263 Kaladp0071s0269 Kaladp0071s0270 Kaladp0071s0295 Kaladp0071s0315 Kaladp0071s0350 Kaladp0071s0360 Kaladp0071s0365 Kaladp0071s0369 Kaladp0071s0373 Kaladp0071s0374 Kaladp0071s0381 Kaladp0071s0389 Kaladp0071s0398
Kaladp0071s0399 Kaladp0071s0400 Kaladp0071s0417 Kaladp0071s0418 Kaladp0071s0421 Kaladp0071s0444 Kaladp0071s0445 Kaladp0071s0449 Kaladp0072s0046 Kaladp0072s0062 Kaladp0073s0007 Kaladp0073s0041 Kaladp0073s0078 Kaladp0073s0080 Kaladp0073s0110 Kaladp0073s0116 Kaladp0074s0032 Kaladp0075s0003 Kaladp0075s0044 Kaladp0075s0045 Kaladp0076s0020 Kaladp0076s0029 Kaladp0076s0030 Kaladp0076s0043 Kaladp0076s0050
Kaladp0076s0056 Kaladp0076s0058 Kaladp0076s0060 Kaladp0076s0099 Kaladp0076s0130 Kaladp0076s0200 Kaladp0076s0201 Kaladp0076s0216 Kaladp0076s0255 Kaladp0076s0256 Kaladp0076s0282 Kaladp0076s0290 Kaladp0076s0302 Kaladp0076s0344 Kaladp0076s0345 Kaladp0076s0378 Kaladp0076s0396 Kaladp0076s0407 Kaladp0078s0021 Kaladp0078s0030 Kaladp0079s0018 Kaladp0079s0022 Kaladp0079s0046 Kaladp0079s0078 Kaladp0079s0083
Kaladp0079s0088 Kaladp0079s0125 Kaladp0079s0132 Kaladp0079s0140 Kaladp0079s0151 Kaladp0079s0157 Kaladp0079s0159 Kaladp0079s0161 Kaladp0079s0173 Kaladp0079s0185 Kaladp0080s0011 Kaladp0080s0015 Kaladp0080s0018 Kaladp0080s0023 Kaladp0080s0024 Kaladp0080s0030 Kaladp0080s0039 Kaladp0080s0071 Kaladp0080s0094 Kaladp0080s0120 Kaladp0080s0143 Kaladp0081s0026 Kaladp0081s0047 Kaladp0081s0049 Kaladp0081s0081
Kaladp0081s0111 Kaladp0081s0126 Kaladp0081s0159 Kaladp0081s0212 Kaladp0081s0223 Kaladp0081s0250 Kaladp0081s0263 Kaladp0081s0278 Kaladp0081s0283 Kaladp0081s0297 Kaladp0081s0301 Kaladp0081s0320 Kaladp0081s0338 Kaladp0081s0353 Kaladp0081s0390 Kaladp0081s0391 Kaladp0082s0009 Kaladp0082s0047 Kaladp0082s0052 Kaladp0082s0054 Kaladp0082s0087 Kaladp0082s0094 Kaladp0082s0152 Kaladp0082s0187 Kaladp0082s0188
Kaladp0082s0189 Kaladp0082s0191 Kaladp0082s0218 Kaladp0083s0067 Kaladp0083s0072 Kaladp0083s0074 Kaladp0083s0076 Kaladp0084s0012 Kaladp0084s0022 Kaladp0084s0041 Kaladp0084s0066 Kaladp0084s0067 Kaladp0085s0081 Kaladp0085s0099 Kaladp0085s0100 Kaladp0085s0102 Kaladp0085s0111 Kaladp0085s0140 Kaladp0086s0048 Kaladp0086s0052 Kaladp0086s0058 Kaladp0087s0009 Kaladp0087s0025 Kaladp0087s0029 Kaladp0087s0116
Kaladp0087s0132 Kaladp0087s0200 Kaladp0088s0020 Kaladp0088s0040 Kaladp0088s0053 Kaladp0088s0064 Kaladp0088s0076 Kaladp0088s0084 Kaladp0088s0094 Kaladp0088s0096 Kaladp0088s0107 Kaladp0088s0122 Kaladp0089s0002 Kaladp0089s0011 Kaladp0089s0031 Kaladp0089s0051 Kaladp0089s0061 Kaladp0089s0088 Kaladp0089s0113 Kaladp0090s0034 Kaladp0090s0054 Kaladp0090s0065 Kaladp0090s0071 Kaladp0090s0085 Kaladp0091s0007
Kaladp0091s0009 Kaladp0091s0023 Kaladp0091s0030 Kaladp0091s0065 Kaladp0091s0078 Kaladp0091s0127 Kaladp0091s0132 Kaladp0091s0154 Kaladp0092s0009 Kaladp0092s0015 Kaladp0092s0016 Kaladp0092s0021 Kaladp0092s0023 Kaladp0092s0046 Kaladp0092s0067 Kaladp0092s0078 Kaladp0092s0085 Kaladp0092s0146 Kaladp0092s0226 Kaladp0093s0009 Kaladp0093s0093 Kaladp0093s0105 Kaladp0093s0106 Kaladp0093s0176 Kaladp0094s0020
Kaladp0094s0092 Kaladp0094s0095 Kaladp0094s0108 Kaladp0095s0001 Kaladp0095s0028 Kaladp0095s0049 Kaladp0095s0061 Kaladp0095s0062 Kaladp0095s0092 Kaladp0095s0093 Kaladp0095s0094 Kaladp0095s0129 Kaladp0095s0149 Kaladp0095s0162 Kaladp0095s0174 Kaladp0095s0190 Kaladp0095s0211 Kaladp0095s0249 Kaladp0095s0271 Kaladp0095s0310 Kaladp0095s0332 Kaladp0095s0343 Kaladp0095s0344 Kaladp0095s0347 Kaladp0095s0389
Kaladp0095s0400 Kaladp0095s0417 Kaladp0095s0426 Kaladp0095s0447 Kaladp0095s0467 Kaladp0095s0480 Kaladp0095s0525 Kaladp0095s0535 Kaladp0095s0538 Kaladp0095s0542 Kaladp0095s0562 Kaladp0095s0589 Kaladp0095s0604 Kaladp0095s0628 Kaladp0095s0682 Kaladp0095s0687 Kaladp0095s0688 Kaladp0095s0691 Kaladp0095s0692 Kaladp0095s0773 Kaladp0095s0778 Kaladp0095s0840 Kaladp0096s0013 Kaladp0096s0020 Kaladp0096s0026
Kaladp0096s0050 Kaladp0096s0058 Kaladp0096s0071 Kaladp0096s0083 Kaladp0096s0114 Kaladp0096s0118 Kaladp0096s0149 Kaladp0096s0164 Kaladp0098s0024 Kaladp0098s0051 Kaladp0098s0081 Kaladp0098s0106 Kaladp0098s0110 Kaladp0098s0124 Kaladp0098s0137 Kaladp0098s0138 Kaladp0098s0170 Kaladp0098s0190 Kaladp0098s0196 Kaladp0098s0197 Kaladp0098s0199 Kaladp0098s0201 Kaladp0098s0222 Kaladp0098s0232 Kaladp0098s0235
Kaladp0099s0012 Kaladp0099s0014 Kaladp0099s0020 Kaladp0099s0026 Kaladp0099s0056 Kaladp0099s0080 Kaladp0099s0084 Kaladp0099s0129 Kaladp0100s0002 Kaladp0100s0039 Kaladp0100s0074 Kaladp0100s0087 Kaladp0100s0123 Kaladp0101s0041 Kaladp0101s0042 Kaladp0101s0059 Kaladp0101s0067 Kaladp0101s0084 Kaladp0101s0088 Kaladp0101s0097 Kaladp0101s0098 Kaladp0101s0105 Kaladp0101s0116 Kaladp0101s0118 Kaladp0101s0119
Kaladp0101s0134 Kaladp0101s0193 Kaladp0101s0239 Kaladp0101s0265 Kaladp0101s0268 Kaladp0101s0294 Kaladp0102s0004 Kaladp0102s0020 Kaladp0102s0039 Kaladp0102s0045 Kaladp0102s0066 Kaladp0102s0067 Kaladp0102s0069 Kaladp0102s0090 Kaladp0102s0110 Kaladp0102s0113 Kaladp0102s0116 Kaladp0102s0117 Kaladp0102s0119 Kaladp0102s0124 Kaladp0102s0128 Kaladp0102s0133 Kaladp0102s0141 Kaladp0102s0146 Kaladp0102s0158
Kaladp0116s0001 Kaladp0131s0007 Kaladp0131s0008 Kaladp0131s0014 Kaladp0131s0032 Kaladp0131s0039 Kaladp0151s0002 Kaladp0158s0003 Kaladp0168s0002 Kaladp0172s0002 Kaladp0172s0015 Kaladp0177s0003 Kaladp0192s0043 Kaladp0201s0003 Kaladp0208s0016 Kaladp0208s0021 Kaladp0232s0002 Kaladp0249s0002 Kaladp0250s0004 Kaladp0254s0009 Kaladp0254s0010 Kaladp0254s0011 Kaladp0260s0001 Kaladp0262s0019 Kaladp0262s0021
Kaladp0266s0004 Kaladp0268s0003 Kaladp0271s0002 Kaladp0279s0002 Kaladp0279s0003 Kaladp0279s0004 Kaladp0316s0003 Kaladp0336s0001 Kaladp0337s0006 Kaladp0344s0004 Kaladp0351s0006 Kaladp0367s0001 Kaladp0375s0003 Kaladp0375s0019 Kaladp0384s0001 Kaladp0393s0005 Kaladp0393s0007 Kaladp0395s0034 Kaladp0401s0004 Kaladp0418s0019 Kaladp0418s0020 Kaladp0418s0027 Kaladp0427s0010 Kaladp0439s0002 Kaladp0442s0016
Kaladp0442s0017 Kaladp0442s0031 Kaladp0472s0033 Kaladp0476s0008 Kaladp0476s0020 Kaladp0478s0001 Kaladp0481s0009 Kaladp0488s0020 Kaladp0488s0025 Kaladp0490s0006 Kaladp0490s0010 Kaladp0492s0002 Kaladp0493s0008 Kaladp0500s0001 Kaladp0515s0028 Kaladp0515s0032 Kaladp0515s0040 Kaladp0515s0056 Kaladp0515s0066 Kaladp0515s0072 Kaladp0515s0073 Kaladp0515s0124 Kaladp0515s0125 Kaladp0515s0136 Kaladp0515s0142
Kaladp0515s0146 Kaladp0515s0153 Kaladp0515s0169 Kaladp0515s0172 Kaladp0515s0173 Kaladp0515s0176 Kaladp0515s0200 Kaladp0515s0208 Kaladp0515s0231 Kaladp0515s0235 Kaladp0520s0009 Kaladp0520s0014 Kaladp0535s0006 Kaladp0538s0019 Kaladp0538s0032 Kaladp0548s0002 Kaladp0550s0008 Kaladp0550s0010 Kaladp0550s0032 Kaladp0550s0033 Kaladp0550s0042 Kaladp0550s0044 Kaladp0550s0045 Kaladp0550s0058 Kaladp0550s0068
Kaladp0552s0001 Kaladp0552s0002 Kaladp0562s0001 Kaladp0565s0003 Kaladp0566s0005 Kaladp0574s0007 Kaladp0574s0010 Kaladp0577s0004 Kaladp0577s0009 Kaladp0577s0018 Kaladp0577s0020 Kaladp0587s0003 Kaladp0601s0001 Kaladp0606s0020 Kaladp0607s0012 Kaladp0607s0024 Kaladp0607s0032 Kaladp0607s0033 Kaladp0607s0039 Kaladp0607s0046 Kaladp0607s0050 Kaladp0610s0006 Kaladp0616s0004 Kaladp0623s0003 Kaladp0630s0008
Kaladp0630s0044 Kaladp0630s0071 Kaladp0664s0001 Kaladp0666s0001 Kaladp0666s0004 Kaladp0666s0009 Kaladp0666s0018 Kaladp0666s0037 Kaladp0674s0003 Kaladp0674s0024 Kaladp0674s0033 Kaladp0674s0068 Kaladp0674s0097 Kaladp0674s0101 Kaladp0674s0116 Kaladp0674s0134 Kaladp0674s0140 Kaladp0674s0165 Kaladp0674s0166 Kaladp0674s0172 Kaladp0674s0188 Kaladp0674s0196 Kaladp0748s0007 Kaladp0748s0020 Kaladp0748s0021
Kaladp0748s0030 Kaladp0748s0033 Kaladp0773s0006 Kaladp0777s0001 Kaladp0779s0006 Kaladp0779s0018 Kaladp0779s0019 Kaladp0808s0024 Kaladp0808s0031 Kaladp0808s0032 Kaladp0808s0036 Kaladp0808s0044 Kaladp0809s0040 Kaladp0809s0054 Kaladp0809s0084 Kaladp0809s0125 Kaladp0824s0008 Kaladp0834s0004 Kaladp0840s0002 Kaladp0840s0003 Kaladp0840s0021 Kaladp0844s0007 Kaladp0844s0010 Kaladp0844s0023 Kaladp0863s0021
Kaladp0863s0022 Kaladp0864s0007 Kaladp0867s0029 Kaladp0867s0042 Kaladp0868s0009 Kaladp0868s0035 Kaladp0872s0005 Kaladp0872s0030 Kaladp0878s0001 Kaladp0878s0007 Kaladp0878s0008 Kaladp0878s0050 Kaladp0887s0001 Kaladp0891s0012 Kaladp0902s0013 Kaladp0902s0015 Kaladp0909s0001 Kaladp0911s0009 Kaladp0921s0004 Kaladp0926s0002 Kaladp0926s0006 Kaladp0930s0003 Kaladp0951s0004 Kaladp0955s0002 Kaladp0955s0009
Kaladp0964s0004 Kaladp0964s0005 Kaladp0967s0007 Kaladp0967s0020 Kaladp0967s0029 Kaladp1000s0001 Kaladp1000s0002 Kaladp1002s0001 Kaladp1002s0002 Kaladp1002s0003 Kaladp1002s0004 Kaladp1006s0014 Kaladp1006s0027 Kaladp1024s0001 Kaladp1038s0004 Kaladp1047s0002 Kaladp1071s0016 Kaladp1106s0002 Kaladp1129s0004 Kaladp1129s0009 Kaladp1129s0018 Kaladp1129s0021 Kaladp1129s0023 Kaladp1129s0025 Kaladp1129s0037
Kaladp1129s0038 Kaladp1177s0001 Kaladp1184s0001 Kaladp1192s0002 Kaladp1198s0002 Kaladp1198s0004 Kaladp1221s0007 Kaladp1221s0028 Kaladp1221s0031 Kaladp1222s0008 Kaladp1222s0034 Kaladp1222s0037 Kaladp1222s0040 Kaladp1222s0078 Kaladp1241s0005 Kaladp1246s0005 Kaladp1262s0002 Kaladp1262s0006 Kaladp1262s0009 Kaladp1262s0011 Kaladp1262s0012 Kaladp1295s0027 Kaladp1304s0003 Kaladp1314s0003 Kaladp1316s0001
Kaladp1319s0005 Kaladp1319s0022 Kaladp1324s0012 Kaladp1324s0037 Kaladp1324s0038
